# Carbapenem biosynthesis - Rhodococcus oxybenzonivorans
KEGG pathway roz00332
Organism: Rhodococcus oxybenzonivorans (Prokaryotes > Bacteria > Actinomycetota > Rhodococcus)
Derived from the reference map by orthology, which does not show that the pathway is active here.
Only part of this genome's gene assignments is listed here.
Class: Metabolism > Biosynthesis of other secondary metabolites

Carbapenems are broad-spectrum beta-lactam antibiotics, which are often considered as the antibiotics of last resort. A naturally occurring carbapenem, thienamycin, was first discovered in Streptomyces cattleya. This diagram shows how a simple carbapenem, carbapenem-3-carboxylate, is synthesized from malonyl-CoA and pyrroline-5-carboxylate. For structurally complex carbapenems, such as thienamycin, olivanic acid, epi-thienamycin and carbapenems of the OA-6129 group, uncertainty remains about the mechanism and timing for the inversion of the C-5 carbapenam bridgehead, the desaturation of the C-2/C-3 bond and the attachment of the C-2 and C-6 side chains.

Reactions:
L-Glutamate => L-Glutamyl 5-phosphate. ATP + L-Glutamate <=> ADP + L-Glutamyl 5-phosphate (R00239, EC 2.7.2.11). Catalysed by glutamate 5-kinase: CBI38_11300.
L-Glutamyl 5-phosphate => L-Glutamate 5-semialdehyde. L-Glutamate 5-semialdehyde + Orthophosphate + NADP+ <=> L-Glutamyl 5-phosphate + NADPH + H+ (R03313, EC 1.2.1.41). Catalysed by glutamate-5-semialdehyde dehydrogenase: CBI38_11350.
